# Cell cycle organisation > mitosis and meiosis > meiotic recombination > meiotic crossover > class I interference-sensitive crossover pathway > double Holliday junction resolving protein (MLH3)

Organism: Cardamine hirsuta
Source: MapMan bin assignment (PLAZA 5.0)

Genes assigned to this bin (1):
- CARHR243850

Identifier: 13.3.5.5.1.6
Parent bin: Cell cycle organisation > mitosis and meiosis > meiotic recombination > meiotic crossover > class I interference-sensitive crossover pathway
